Proline degradation in Stygiolobus azoricus FC6

Genome GCF_009729035.1 (Crenarchaeota); 1 of 2 orthologous groups present.

- AdhE, Succinate-semialdehyde dehydrogenase (COG1012; EC 1.2.1.16): D1868_RS10800 (WP_156007879.1, 516 aa), D1868_RS10835 (WP_156007885.1, 507 aa)
  (1) succinate semialdehyde + NADP(+) + H2O = succinate + NADPH + 2 H(+). (2) succinate semialdehyde + NAD(+) + H2O = succinate + NADH + 2 H(+)
Not found in this genome: PutA (COG0506)
